# RNA processing > RNA surveillance > mRNA deadenylation-dependent decay

Organism: Davidia involucrata
Source: MapMan bin assignment (PLAZA 5.0)

RNA processing > RNA surveillance > mRNA deadenylation-dependent decay > mRNA deadenylation (22):
- Dinv44771
- Dinv06565
- Dinv17080
- Dinv37006
- Dinv14587
- Dinv11816
- Dinv31741
- Dinv32863
- Dinv31369
- Dinv16364
- Dinv06354
- Dinv37245
- Dinv37244
- Dinv32813
- Dinv24054
- Dinv21699
- Dinv44111
- Dinv10340
- Dinv32814
- Dinv02015
- Dinv26286
- Dinv35704

RNA processing > RNA surveillance > mRNA deadenylation-dependent decay > mRNA decapping complex (13):
Dinv21164 Dinv31323 Dinv06828 Dinv31723 Dinv22820 Dinv38596 Dinv16522 Dinv05806 Dinv04380 Dinv40896 Dinv10376 Dinv08936 Dinv36441

RNA processing > RNA surveillance > mRNA deadenylation-dependent decay > exoribonuclease (XRN4) (2):
- Dinv11574
- Dinv29182

RNA processing > RNA surveillance > mRNA deadenylation-dependent decay > XRN4-exoribonuclease cofactor (LARP1) (2):
Dinv10719, Dinv24006

RNA processing > RNA surveillance > mRNA deadenylation-dependent decay > mRNA decay factor (PAT1) (3):
- Dinv19622
- Dinv42515
- Dinv11442

RNA processing > RNA surveillance > mRNA deadenylation-dependent decay > mRNA helicase (DHH1/DDX6) (2):
Dinv32458, Dinv43788

Identifier: 16.4.2
Parent bin: RNA processing > RNA surveillance
Child terms with annotated genes: RNA processing > RNA surveillance > mRNA deadenylation-dependent decay > mRNA deadenylation (22); RNA processing > RNA surveillance > mRNA deadenylation-dependent decay > mRNA decapping complex (13); RNA processing > RNA surveillance > mRNA deadenylation-dependent decay > exoribonuclease (XRN4) (2); RNA processing > RNA surveillance > mRNA deadenylation-dependent decay > XRN4-exoribonuclease cofactor (LARP1) (2); RNA processing > RNA surveillance > mRNA deadenylation-dependent decay > mRNA decay factor (PAT1) (3); RNA processing > RNA surveillance > mRNA deadenylation-dependent decay > mRNA helicase (DHH1/DDX6) (2)
